FoF1-type ATP synthase in Methanohalobium evestigatum Z-7303

Genome GCF_000196655.1 (Euryarchaeota); 1 of 12 orthologous groups present.

- AtpE, FoF1-type ATP synthase, membrane subunit c/Archaeal/vacuolar-type H+-ATPase, subunit K (COG0636; EC 7.1.2.2): METEV_RS01160 (WP_013193732.1, 78 aa)
Not found in this genome: AtpA (COG0056), AtpD (COG0055), AtpG (COG0224), AtpH (COG0712), AtpC (COG0355), AtpB (COG0356), AtpF (COG0711), AtpI (COG3312), AtpZ (COG5336), Atp1 (COG5756), AtpR (COG5757)
